UMP biosynthesis via de novo pathway in Liberibacter crescens BT-1

Class: Pyrimidine metabolism. Proteins placed by automatic annotation (unreviewed entries).

Sub-pathway: (S)-dihydroorotate from bicarbonate
Step 1 of 3: carbamoyl-phosphate synthase (glutamine-hydrolyzing) (EC 6.3.5.5); glutaminase (EC 3.5.1.2). Genes: carA (B488_01670, L0ETK4)
  hydrogencarbonate + L-glutamine + 2 ATP + H2O = carbamoyl phosphate + L-glutamate + 2 ADP + phosphate + 2 H(+) [RHEA:18633]
  L-glutamine + H2O = L-glutamate + NH4(+) [RHEA:15889]
Step 1 of 3: carbamoyl-phosphate synthase (glutamine-hydrolyzing) (EC 6.3.5.5); carbamoyl-phosphate synthase (ammonia) (EC 6.3.4.16). Genes: carB (B488_01310, L0ERL0)
  hydrogencarbonate + L-glutamine + 2 ATP + H2O = carbamoyl phosphate + L-glutamate + 2 ADP + phosphate + 2 H(+) [RHEA:18633]
  hydrogencarbonate + NH4(+) + 2 ATP = carbamoyl phosphate + 2 ADP + phosphate + 2 H(+) [RHEA:18029]
Step 2 of 3: aspartate carbamoyltransferase (EC 2.1.3.2). Genes: pyrB (B488_09550, L0EVF9)
  carbamoyl phosphate + L-aspartate = N-carbamoyl-L-aspartate + phosphate + H(+) [RHEA:20013]
Step 3 of 3: dihydroorotase (EC 3.5.2.3). Genes: pyrC (B488_06510, L0EVF7)
  (S)-dihydroorotate + H2O = N-carbamoyl-L-aspartate + H(+) [RHEA:24296]

Sub-pathway: orotate from (S)-dihydroorotate (quinone route)
Step 1 of 1: dihydroorotate dehydrogenase (quinone) (EC 1.3.5.2). Genes: B488_01480 (L0EUT5)
  (S)-dihydroorotate + a quinone = orotate + a quinol [RHEA:30187]

Sub-pathway: UMP from orotate
Step 1 of 2: orotate phosphoribosyltransferase (EC 2.4.2.10). Genes: pyrE (B488_06500, L0EUK2)
  orotidine 5'-phosphate + diphosphate = orotate + 5-phospho-alpha-D-ribose 1-diphosphate [RHEA:10380]
Step 2 of 2: orotidine-5'-phosphate decarboxylase (EC 4.1.1.23). Genes: pyrF (B488_01160, L0ERK0)
  orotidine 5'-phosphate + H(+) = UMP + CO2 [RHEA:11596]
